One subsystem of EMBL GEMs Caballeronia zhejiangensis OP 1, a genome-scale metabolic model of Caballeronia zhejiangensis OP 1: 4 reactions and 4 genes.
The model file names no subsystems; reactions are grouped by the subsystem or pathway that their identifiers have in BiGG, VMH, KEGG or MetaCyc, so a group may be only a fragment of its pathway.

1. Nicotinate-mononucleotide adenylyltransferase, EC 6.3.5.1
   ATP + Deamino-NAD+ + L-Glutamine + H2O => AMP + L-Glutamate + H+ + NAD+ + Diphosphate  (cytosol)
   Genes: nadE [WP_008345689_1] or mnmA [WP_008351536_1] or WP_034472737.1

2. Nicotinamide ribonucleotide phosphohydrolase, EC 3.1.3.5
   H2O + NMN => Phosphate + N Ribosylnicotinamide C11H15N2O5  (cytosol)
   Genes: LDZ23_RS01355 [WP_008351638_1]

3. Nucleotide phosphatase, EC 2.4.2.1
   H+ + Nicotinate + Alpha-D-Ribose 1-phosphate => Phosphate + Nicotinate D-ribonucleoside  (cytosol)

4. Nicotinate D-ribonucleotide synthase (ATP), EC 2.7.1.173
   ATP + Nicotinate D-ribonucleoside => ADP + H+ + Nicotinate D-ribonucleotide  (cytosol)
   Genes: LDZ23_RS01355 [WP_008351638_1]

Genes: nadE, mnmA, WP_034472737.1, LDZ23_RS01355

Subsystem: NAD Metabolism